Organism: Gloeothece citriformis PCC 7424. Proteins placed by automatic annotation (unreviewed entries).

Sub-pathway: D-fructose 6-phosphate from N-acetylneuraminate
Step 3 of 5: N-acylglucosamine-6-phosphate 2-epimerase (EC 5.1.3.9). Genes: nanE (PCC7424_5236, B7KI97)
  an N-acyl-D-glucosamine 6-phosphate = an N-acyl-D-mannosamine 6-phosphate [RHEA:23932]

Pathway: N-acetylneuraminate degradation (amino-sugar metabolism) in Gloeothece citriformis PCC 7424.
